Organism: Brassica napus
Source: MapMan bin assignment (PLAZA 5.0)

Photoreceptor (8):
C02p13580 C09p50040 C03p14540 A06p26920 A10p16050 A02p07940 A03p12390 C03p67140

Regulator kinase (1):
A08p11130

Signalling factor (16):
A02p33190, A06p10250, A06p43390, A08p30180, A09p24050, A10p31950, C02p01830, C02p51000, C05p12030, C05p17200, C05p17210, C07p33580, C08p16570, C08p18940, C09p30930, C09p72660

Signalling factor (4):
A03p17090, C03p20190, A05p14950, C04p20000

MapMan bin: External stimuli response > light > UV-A/blue light > phototropin-mediated photoperception
Identifier: 26.1.2.2
Parent bin: External stimuli response > light > UV-A/blue light
Child terms with annotated genes: External stimuli response > light > UV-A/blue light > phototropin-mediated photoperception > phototropin photoreceptor (8); External stimuli response > light > UV-A/blue light > phototropin-mediated photoperception > regulator kinase (BLUS) (1); External stimuli response > light > UV-A/blue light > phototropin-mediated photoperception > phototropin signalling factor (PKS) (16); External stimuli response > light > UV-A/blue light > phototropin-mediated photoperception > phototropin signalling factor (RPT2) (4)
